Clusters of the STRING functional association network
Organism: Pyrobaculum arsenaticum DSM 13514

Mostly uncharacterized, incl. HIT domain, and Polyol biosynthetic process: PARS_RS06265, PARS_RS06270, PARS_RS07005, PARS_RS07010, PARS_RS08395, PARS_RS08400, PARS_RS08410, PARS_RS08420, PARS_RS08425, PARS_RS08435, PARS_RS08440, PARS_RS08445
Mixed, incl. HIT domain, and Transcription regulator complex: PARS_RS08395, PARS_RS08400, PARS_RS08410, PARS_RS08420, PARS_RS08425
FAD binding domain , and Aminotransferase class V domain: PARS_RS02490, PARS_RS02495, PARS_RS02500, PARS_RS09445, PARS_RS10585, PARS_RS11485
Mostly uncharacterized, incl. Arsenite transport, and AAA domain: PARS_RS04495, PARS_RS04500, PARS_RS04505, PARS_RS04510, PARS_RS04515, PARS_RS04520, PARS_RS04525, PARS_RS04530, PARS_RS06000, PARS_RS06005, PARS_RS06010, PARS_RS06015, PARS_RS06020, PARS_RS06025, PARS_RS06030, PARS_RS06035, PARS_RS06040
Mixed, incl. AAA domain, and RmlC-like jelly roll fold: PARS_RS06000, PARS_RS06005, PARS_RS06010, PARS_RS06015, PARS_RS06020, PARS_RS06025, PARS_RS06030
Mixed, incl. Arsenite transport, and Cell communication: PARS_RS04495, PARS_RS04500, PARS_RS04505, PARS_RS04510, PARS_RS04515, PARS_RS04520
Mostly uncharacterized, incl. Organic anion transmembrane transporter activity, and CBS domain: PARS_RS03090, PARS_RS03095, PARS_RS12350, PARS_RS06725, PARS_RS06730, PARS_RS06735, PARS_RS06740, PARS_RS12455, PARS_RS06745, PARS_RS06760, PARS_RS06765
Mixed, incl. CBS domain, and Coiled coil: PARS_RS06725, PARS_RS06730, PARS_RS06735, PARS_RS06740, PARS_RS12455, PARS_RS06745
Mixed, incl. SpoVT-AbrB domain superfamily, and PIN domain: PARS_RS01275, PARS_RS01280, PARS_RS01660, PARS_RS02040, PARS_RS02045, nnrE, PARS_RS07065, PARS_RS07070, PARS_RS08270, PARS_RS08275, vapC-4
Mixed, incl. Racemase and epimerase activity, and Calcineurin-like phosphoesterase: nnrE, PARS_RS07065, PARS_RS07070, PARS_RS08270, PARS_RS08275, vapC-4
Nucleotidyl transferase domain, and Coiled coil: PARS_RS00390, PARS_RS00400, PARS_RS00405, PARS_RS00410, PARS_RS00415
Mixed, incl. Nucleotidyltransferase superfamily, and HEPN domain: PARS_RS00345, PARS_RS00350, PARS_RS01115, PARS_RS01120, PARS_RS01285, PARS_RS01290, hepT, PARS_RS01635, PARS_RS01640, PARS_RS01645, PARS_RS01650, PARS_RS01655, PARS_RS02220, PARS_RS02350, PARS_RS02355, PARS_RS04140, PARS_RS04145, PARS_RS04150, PARS_RS04155, PARS_RS04420, PARS_RS05180, PARS_RS05185, PARS_RS05190, PARS_RS05195, PARS_RS05200, vapC-3, vapB, PARS_RS05390, PARS_RS05395, PARS_RS05470, PARS_RS05475, PARS_RS05480, PARS_RS05565, PARS_RS05570, csx1, PARS_RS05740, PARS_RS05745, PARS_RS05750, PARS_RS05800, PARS_RS05815, PARS_RS05830, PARS_RS05910, mntA, PARS_RS07095, PARS_RS07100, PARS_RS07105, PARS_RS07110, PARS_RS07115, PARS_RS08200, PARS_RS08585, PARS_RS08590, PARS_RS12975, PARS_RS11235, PARS_RS11240, PARS_RS11245, PARS_RS11250
Mixed, incl. Nucleotidyltransferase domain, and Restriction endonuclease type II-like: PARS_RS00345, PARS_RS00350, PARS_RS01285, PARS_RS01290, hepT, PARS_RS01635, PARS_RS02220, PARS_RS04140, PARS_RS04145, PARS_RS04150, PARS_RS04155, PARS_RS04420, vapC-3, vapB, PARS_RS05390, PARS_RS05395, csx1, PARS_RS05740, PARS_RS05745, PARS_RS05750, PARS_RS05800, PARS_RS05815, PARS_RS05910, mntA, PARS_RS07095, PARS_RS07100, PARS_RS08200, PARS_RS12975, PARS_RS11235, PARS_RS11240, PARS_RS11245, PARS_RS11250
Mixed, incl. Restriction endonuclease type II-like, and Nucleotidyltransferase domain: PARS_RS01285, PARS_RS01290, hepT, PARS_RS01635, PARS_RS02220, PARS_RS04140, PARS_RS04145, PARS_RS04150, PARS_RS04155, PARS_RS04420, vapC-3, vapB, PARS_RS05390, PARS_RS05395, PARS_RS05800, PARS_RS05815, PARS_RS05910, mntA, PARS_RS07095, PARS_RS07100, PARS_RS08200, PARS_RS12975, PARS_RS11235, PARS_RS11240, PARS_RS11245, PARS_RS11250
Mixed, incl. Restriction endonuclease type II-like, and Nucleotidyltransferase domain: PARS_RS01285, PARS_RS01290, hepT, PARS_RS01635, PARS_RS02220, PARS_RS04420, vapC-3, vapB, PARS_RS05390, PARS_RS05395, PARS_RS05800, PARS_RS05815, PARS_RS05910, mntA, PARS_RS07095, PARS_RS07100, PARS_RS08200
Polymerase beta, nucleotidyltransferase, and Ribonuclease HepT-like: PARS_RS01285, PARS_RS01290, hepT, PARS_RS01635, mntA
PD-(D/E)XK nuclease, and Restriction endonuclease type II-like: PARS_RS02220, PARS_RS04420, PARS_RS05800, PARS_RS05815, PARS_RS08200
Mixed, incl. CAAX prenyl protease 2, MmRce1-like, and Higher Eukarytoes and Prokaryotes Nucleotide-binding domain: PARS_RS12975, PARS_RS11235, PARS_RS11240, PARS_RS11245, PARS_RS11250
Nucleotidyltransferase superfamily, and HEPN domain: PARS_RS01115, PARS_RS01120, PARS_RS02350, PARS_RS02355, PARS_RS05180, PARS_RS05185, PARS_RS05190, PARS_RS05195, PARS_RS05200, PARS_RS05470, PARS_RS05475, PARS_RS05480, PARS_RS05565, PARS_RS05570, PARS_RS05830, PARS_RS07105, PARS_RS07110, PARS_RS07115, PARS_RS08585, PARS_RS08590
Ribonuclease HepT-like, and Nucleotidyltransferase superfamily: PARS_RS05180, PARS_RS05185, PARS_RS05190, PARS_RS05195, PARS_RS05200, PARS_RS05470, PARS_RS05475, PARS_RS05480, PARS_RS05565, PARS_RS05570, PARS_RS05830
Mixed, incl. Polymerase beta, nucleotidyltransferase, and Ribonuclease HepT-like: PARS_RS05180, PARS_RS05185, PARS_RS05190, PARS_RS05195, PARS_RS05200
HEPN domain, and Nucleotidyltransferase domain: PARS_RS01115, PARS_RS01120, PARS_RS02350, PARS_RS02355, PARS_RS08585, PARS_RS08590
Mixed, incl. Damaged DNA binding, and Zinc finger, SWIM-type: PARS_RS07035, PARS_RS07040, PARS_RS07045, PARS_RS07050, PARS_RS07055
Mixed, incl. Polymerase beta, nucleotidyltransferase, and Ribonuclease HepT-like: PARS_RS04745, PARS_RS04750, PARS_RS04755, PARS_RS04760, PARS_RS04765, PARS_RS04770
Biosynthesis of amino acids: PARS_RS00570, PARS_RS00615, hisH, hisI, PARS_RS00810, hisG, purA, hisE, hisD, hisF, hisB, PARS_RS00870, PARS_RS03860, PARS_RS04275, PARS_RS04800, asd, PARS_RS04850, thrC, lysY, lysZ, PARS_RS04905, argH, PARS_RS05420, thrB, lysJ, trpF, trpB, trpD, PARS_RS07150, PARS_RS07155, trpA, PARS_RS07485, PARS_RS09570, PARS_RS09635, PARS_RS10260, aroD, PARS_RS10340, aroK, PARS_RS10540, aroF, aroB, PARS_RS10715, PARS_RS10740, aroE, aroC, trpC
Mixed, incl. Negative regulation of protein metabolic process, and Higher Eukarytoes and Prokaryotes Nucleotide-binding domain: PARS_RS03420, PARS_RS03425, PARS_RS03430, PARS_RS03435, PARS_RS03440, PARS_RS03445
Phenylalanine, tyrosine and tryptophan biosynthesis, and Histidine biosynthesis: PARS_RS00570, PARS_RS00615, hisH, hisI, PARS_RS00810, hisG, purA, hisE, hisD, hisF, hisB, PARS_RS00870, PARS_RS04275, trpF, trpB, trpD, PARS_RS07150, PARS_RS07155, trpA, PARS_RS09570, PARS_RS09635, PARS_RS10260, aroD, PARS_RS10340, aroK, PARS_RS10540, aroF, aroB, PARS_RS10715, aroE, aroC, trpC
Histidine biosynthetic process, and Tryptophan biosynthetic process: PARS_RS00615, hisH, hisI, PARS_RS00810, hisG, hisE, hisD, hisF, hisB, PARS_RS00870, PARS_RS04275, trpF, trpB, trpD, PARS_RS07150, PARS_RS07155, trpA, PARS_RS10540, trpC
Mixed, incl. Higher Eukarytoes and Prokaryotes Nucleotide-binding domain, and Polymerase, nucleotidyl transferase domain: PARS_RS06380, PARS_RS06385, PARS_RS06390, PARS_RS06395, PARS_RS06400
Mixed, incl. Sequence-specific DNA binding: PARS_RS02165, PARS_RS12075, PARS_RS12080, PARS_RS02175, PARS_RS02180
Mixed, incl. Histidine catabolic process, and Ureohydrolase: PARS_RS07425, PARS_RS07430, PARS_RS07435, PARS_RS07440, PARS_RS07445, PARS_RS07450, PARS_RS07455, PARS_RS07460, PARS_RS07465, PARS_RS07470, hutI, hutU
Uncharacterized: PARS_RS07430, PARS_RS07435, PARS_RS07440, PARS_RS07445, PARS_RS07450
Histidine biosynthesis: hisH, hisI, hisD, hisF, hisB, PARS_RS00870
Mixed, incl. Ribonuclease P complex, and RNA binding: PARS_RS03600, PARS_RS03605, PARS_RS03610, PARS_RS03615, PARS_RS03620, PARS_RS03625, PARS_RS03630, PARS_RS03870, PARS_RS03875, PARS_RS03895, PARS_RS03915
Ribonuclease P complex, and RNA binding: PARS_RS03600, PARS_RS03605, PARS_RS03610, PARS_RS03615, PARS_RS03620, PARS_RS03875
Mixed, incl. Lysine metabolic process, and Peptidase S1, PA clan: PARS_RS00355, PARS_RS00360, PARS_RS00365, PARS_RS00370, PARS_RS00375, PARS_RS00715, PARS_RS00725, PARS_RS00740, PARS_RS03635, PARS_RS12115, Pars_0721, PARS_RS03640, PARS_RS03645, PARS_RS03650, PARS_RS03655, PARS_RS03665, PARS_RS03670, PARS_RS03675, PARS_RS04900, PARS_RS12390, trm10, PARS_RS08480, PARS_RS08485, PARS_RS08495, truD, PARS_RS08505, PARS_RS08510, Pars_1687, PARS_RS11660, PARS_RS11665
Mixed, incl. ATP-grasp fold, RimK-type, and Peptidase S1, PA clan: PARS_RS00355, PARS_RS00360, PARS_RS00365, PARS_RS00370, PARS_RS00375, PARS_RS00715, PARS_RS00725, PARS_RS00740, PARS_RS03635, PARS_RS12115, Pars_0721, PARS_RS03640, PARS_RS03645, PARS_RS03650, PARS_RS03655, PARS_RS03665, PARS_RS03670, PARS_RS03675, PARS_RS04900, PARS_RS12390, trm10, PARS_RS11660, PARS_RS11665
Mixed, incl. ATP-grasp fold, RimK-type, and Peptidase S1, PA clan: PARS_RS00715, PARS_RS00725, PARS_RS00740, PARS_RS03635, PARS_RS12115, Pars_0721, PARS_RS03640, PARS_RS03645, PARS_RS03650, PARS_RS03655, PARS_RS03665, PARS_RS03670, PARS_RS03675, PARS_RS04900, PARS_RS12390, trm10, PARS_RS11660, PARS_RS11665
Mixed, incl. Cell cycle process, and ATP-grasp fold, RimK-type: PARS_RS03645, PARS_RS03650, PARS_RS03655, PARS_RS03665, PARS_RS03670, PARS_RS03675
Mixed, incl. ATP-grasp fold, RimK-type, and Cell motility: PARS_RS00715, PARS_RS00725, PARS_RS00740, PARS_RS04900, PARS_RS12390, PARS_RS11660, PARS_RS11665
